EMBL GEMs Geodermatophilus soli DSM 45843: Aromatic Compound degradation
Organism: Geodermatophilus soli DSM 45843
5 reactions and 5 genes.
The model file names no subsystems; reactions are grouped by the subsystem or pathway that their identifiers have in BiGG, VMH, KEGG or MetaCyc, so a group may be only a fragment of its pathway.

reaction | equation | compartment | EC | gene rule | PMID
BZDH: Benzaldehyde dehydrogenase | H2O + NAD+ + Benzaldehyde => 2 H+ + NADH + Benzoate | cytosol | 1.2.1.29 | WP_091248479.1 | -
SUCBZT1: Succinyl:benzoate CoA transferase | 4 H+ + Succinyl-CoA + Benzoate <=> Succinate + Benzoyl-CoA | cytosol | - | WP_091247252.1 | -
SUCBZT2: Succinyl:4-hydroxybenzoate CoA transferase | 4-Hydroxybenzoate + Succinyl-CoA <=> Succinate + 4 hydroxybenoyl CoA | cytosol | - | WP_091247252.1 | -
4HBZR: 4-hydroxybenzoylCoA reducatse | 6 H+ + 4 hydroxybenoyl CoA + Ferredoxin (reduced form 4:2) => H2O + Benzoyl-CoA + Ferredoxin (oxidized form 4:2) | cytosol | - | WP_091237925.1 and WP_091237927.1 and WP_091237930.1 | -
VNDH_2: VNDH 2 | H2O + NAD+ + 4-Hydroxybenzaldehyde => 4-Hydroxybenzoate + 2 H+ + NADH | cytosol | 1.2.1.64 | WP_091248479.1 | -